A KEGG organism pathway
Organism: Citricoccus muralis (Prokaryotes > Bacteria > Actinomycetota > Citricoccus)
Projected from a reference pathway through KEGG orthologs, so not all of it need apply to this organism.

## Genes
- P8192_00075: single-stranded DNA-binding protein [K03111]
- P8192_05310: single-stranded DNA-binding protein [K03111]
- P8192_06980: single-stranded DNA-binding protein [K03111]
- P8192_14300: single-stranded DNA-binding protein [K03111]
- recF (P8192_00015): DNA replication/repair protein RecF [K03629]
- recR (P8192_02835): recombination mediator RecR [K06187]
- recA (P8192_05810): recombinase RecA [K03553]
- polA (P8192_07485): DNA polymerase I [K02335; EC 2.7.7.7]
- ruvA (P8192_08415): Holliday junction branch migration protein RuvA [K03550]
- ruvB (P8192_08410): Holliday junction branch migration DNA helicase RuvB [K03551; EC 5.6.2.4]
- ruvC (P8192_08420): crossover junction endodeoxyribonuclease RuvC [K01159; EC 3.1.21.10]
- P8192_06490: ATP-dependent DNA helicase RecG [K03655; EC 5.6.2.4]
- dnaE (P8192_08715): DNA polymerase III subunit alpha [K02337; EC 2.7.7.7]
- dnaN (P8192_00010): DNA polymerase III subunit beta [K02338; EC 2.7.7.7]
- P8192_02840: DNA polymerase III subunit gamma and tau [K02343; EC 2.7.7.7]
- holA (P8192_08185): DNA polymerase III subunit delta [K02340; EC 2.7.7.7]
- P8192_03505: DNA polymerase III subunit delta' [K02341; EC 2.7.7.7]
- P8192_01840: exonuclease domain-containing protein [K02342; EC 2.7.7.7]
- P8192_06305: exonuclease domain-containing protein [K02342; EC 2.7.7.7]
- P8192_09675: 3'-5' exonuclease [K02342; EC 2.7.7.7]
- P8192_08240: primosomal protein N' [K04066; EC 5.6.2.4]

Name of this pathway: Homologous recombination - Citricoccus muralis
KEGG pathway cmua03440
Class: Genetic Information Processing > Replication and repair

Homologous recombination (HR) is essential for the accurate repair of DNA double-strand breaks (DSBs), potentially lethal lesions. HR takes place in the late S-G2 phase of the cell cycle and involves the generation of a single-stranded region of DNA, followed by strand invasion, formation of a Holliday junction, DNA synthesis using the intact strand as a template, branch migration and resolution. It is investigated that RecA/Rad51 family proteins play a central role. The breast cancer susceptibility protein Brca2 and the RecQ helicase BLM (Bloom syndrome mutated) are tumor suppressors that maintain genome integrity, at least in part, through HR.
